Organism: Micromonospora haikouensis. Proteins placed by automatic annotation (unreviewed entries).

Member: enoyl-[acyl-carrier-protein] reductase (NADH) (EC 1.3.1.9). Genes: TK50_00195 (A0A0D0W1G7), TK50_25005 (A0A0D0WQP2)
  a 2,3-saturated acyl-[ACP] + NAD(+) = a (2E)-enoyl-[ACP] + NADH + H(+) [RHEA:10240]

Pathway: mycolic acid biosynthesis (lipid metabolism) in Micromonospora haikouensis.
